MapMan bin: Cytoskeleton organisation > microtubular network > Kinesin microtubule-based motor protein activities > motor protein (Kinesin-14)
Species: Secale cereale
Database: MapMan bin assignment (PLAZA 5.0)
Identifier: 20.1.3.12
Parent bin: Cytoskeleton organisation > microtubular network > Kinesin microtubule-based motor protein activities

Genes assigned to this bin (27):
GWHGASIY004772, GWHGASIY009246, GWHGASIY010884, GWHGASIY010885, GWHGASIY011431, GWHGASIY014601, GWHGASIY014694, GWHGASIY015820, GWHGASIY017815, GWHGASIY017866, GWHGASIY018758, GWHGASIY019596, GWHGASIY021036, GWHGASIY024256, GWHGASIY024924, GWHGASIY030493, GWHGASIY030498, GWHGASIY030500, GWHGASIY031820, GWHGASIY036817, GWHGASIY038837, GWHGASIY040165, GWHGASIY042014, GWHGASIY042985, GWHGASIY043295,
GWHGASIY043354, GWHGASIY043677
